EMBL GEMs Halonatronum saccharophilum DSM 13868: Pentose phosphate pathway
Organism: Halonatronum saccharophilum DSM 13868
8 reactions and 7 genes.
The model file names no subsystems; reactions are grouped by the subsystem or pathway that their identifiers have in BiGG, VMH, KEGG or MetaCyc, so a group may be only a fragment of its pathway.

1. Glucose 6-phosphate dehydrogenase, EC 1.1.1.49
   D-Glucose 6-phosphate + NADP+ ⇌ 6-phospho-D-glucono-1,5-lactone + H+ + NADPH  (cytosol)
   Genes: WP_051412086.1

2. 6-phosphogluconolactonase, EC 3.1.1.31
   6-phospho-D-glucono-1,5-lactone + H2O → 6-Phospho-D-gluconate + H+  (cytosol)
   Genes: WP_027339440.1

3. Phosphogluconate dehydrogenase, EC 1.1.1.44
   6-Phospho-D-gluconate + NADP+ → CO2 + NADPH + D-Ribulose 5-phosphate  (cytosol)
   Genes: WP_027339333.1

4. Ribulose 5-phosphate 3-epimerase, EC 5.1.3.1
   D-Ribulose 5-phosphate ⇌ D-Xylulose 5-phosphate  (cytosol)
   Genes: WP_027339146.1

5. Transketolase, EC 2.2.1.1
   Alpha-D-Ribose 5-phosphate + D-Xylulose 5-phosphate ⇌ Glyceraldehyde 3-phosphate + Sedoheptulose 7-phosphate  (cytosol)
   Genes: WP_027340348.1

6. Transaldolase, EC 2.2.1.2
   Glyceraldehyde 3-phosphate + Sedoheptulose 7-phosphate ⇌ D-Erythrose 4-phosphate + D-Fructose 6-phosphate  (cytosol)
   Genes: WP_027340795.1

7. Transketolase, EC 2.2.1.1
   D-Erythrose 4-phosphate + D-Xylulose 5-phosphate ⇌ D-Fructose 6-phosphate + Glyceraldehyde 3-phosphate  (cytosol)
   Genes: WP_027340348.1

8. Ribose-5-phosphate isomerase, EC 5.3.1.6
   Alpha-D-Ribose 5-phosphate ⇌ D-Ribulose 5-phosphate  (cytosol)
   Genes: WP_027339908.1